# Nitrotoluene degradation - Candidatus Bathyarchaeota archaeon BA2
KEGG pathway barb00633
Organism: Candidatus Bathyarchaeota archaeon BA2 (Prokaryotes > Archaea > Bathyarchaeota > unclassified Bathyarchaeota)
Genes are placed on KEGG's reference pathway by orthology. The organism may not use every step.
Only part of this genome's gene assignments is listed here.
Class: Metabolism > Xenobiotics biodegradation and metabolism

Reactions
* 2,4-Diamino-6-nitrotoluene <=> 2,4-Diamino-6-hydroxylaminotoluene (R08034, EC 1.2.7.1). Catalysed by pyruvate ferredoxin oxidoreductase alpha subunit: porA (AOA66_1458); pyruvate ferredoxin oxidoreductase beta subunit: porB (AOA66_1459); pyruvate ferredoxin oxidoreductase delta subunit: porD (AOA66_1457); pyruvate ferredoxin oxidoreductase gamma subunit: porG (AOA66_1456); anaerobic carbon-monoxide dehydrogenase iron sulfur subunit: mvhB_1 (AOA66_0230), mvhB_2 (AOA66_1499).
